Pyruvate metabolism in Dorea formicigenerans ERR2221257
Subsystem of AGORA2 Dorea formicigenerans ERR2221257, a genome-scale metabolic model of Dorea formicigenerans ERR2221257, version 2.01. It holds 16 reactions and 21 genes.

reaction | equation | compartment | EC | gene rule | PMID
aldehyde dehydrogenase (aminoacetaldehyde, nad[c]) | Aminoacetaldehyde + Water + Nicotinamide adenine dinucleotide <=> Glycine + 2 proton + Nicotinamide adenine dinucleotide - reduced | cytosol | 1.2.1.3 | ERR2221257.contigs.RAST.CDS.473 | -
acetaldehyde dehydrogenase (acetylating) | Acetaldehyde + Coenzyme A + Nicotinamide adenine dinucleotide <=> Acetyl-CoA + proton + Nicotinamide adenine dinucleotide - reduced | cytosol | 1.2.1.10 | ERR2221257.contigs.RAST.CDS.2744 | -
Acetyl-CoA:carbon-dioxide ligase (ADP-forming) | Acetyl-CoA + Carboxybiotin-carboxyl-carrier protein => Holocarboxylase (biotin covalent bound to Lys residue of apoC) + Malonyl-CoA | cytosol | 6.4.1.2 | (ERR2221257.contigs.RAST.CDS.3265 or ERR2221257.contigs.RAST.CDS.2986) and ERR2221257.contigs.RAST.CDS.2986 | -
Pyruvate-flavodoxin oxidoreductase (EC 1.2.7.-) | Acetyl-CoA + Carbon dioxide + Reduced ferredoxin <=> Coenzyme A + Oxidized ferredoxin + proton + Pyruvate | cytosol | 1.2.7.1 | ERR2221257.contigs.RAST.CDS.686 or ERR2221257.contigs.RAST.CDS.683 or ERR2221257.contigs.RAST.CDS.684 or ERR2221257.contigs.RAST.CDS.685 or ERR2221257.contigs.RAST.CDS.2177 | -
pyruvate formate lyase | Coenzyme A + Pyruvate => Acetyl-CoA + Formate | cytosol | 2.3.1.54 | (ERR2221257.contigs.RAST.CDS.2423 or ERR2221257.contigs.RAST.CDS.2853) or (ERR2221257.contigs.RAST.CDS.2854 or ERR2221257.contigs.RAST.CDS.2424) | -
phosphotransacetylase | Acetyl-CoA + hydrogenphosphate <=> Acetyl phosphate + Coenzyme A | cytosol | 2.3.1.8 | ERR2221257.contigs.RAST.CDS.2812 | -
acetate kinase | Acetate + ATP <=> Acetyl phosphate + ADP | cytosol | 2.7.2.1 | ERR2221257.contigs.RAST.CDS.2813 | -
alcohol dehydrogenase (glycerol) | D-Glyceraldehyde + proton + Nicotinamide adenine dinucleotide - reduced <=> Glycerol + Nicotinamide adenine dinucleotide | cytosol | 1.1.1.1 | ERR2221257.contigs.RAST.CDS.2744 | -
alcohol dehydrogenase (butanol) | butanol + Nicotinamide adenine dinucleotide <=> Butanal + proton + Nicotinamide adenine dinucleotide - reduced | cytosol | 1.1.1.- | unknown gene and ERR2221257.contigs.RAST.CDS.3136 | -
L-Lactate dehydrogenase, irreversible | 2 Ferricytochrome c + L-lactate => 2 Ferrocytochrome C + 2 proton + Pyruvate | cytosol | - | ERR2221257.contigs.RAST.CDS.1471 | -
L-Lactate dehydrogenase (ubiquinone) | L-lactate + Ubiquinone-8 => Pyruvate + Ubiquinol-8 | cytosol | 1.1.2.3 | ERR2221257.contigs.RAST.CDS.1471 | -
L-Lactate dehydrogenase (menaquinone) | L-lactate + Menaquinone 8 => Menaquinol 8 + Pyruvate | cytosol | 1.1.2.3 | ERR2221257.contigs.RAST.CDS.1471 | -
Malic Enzyme (NADP) | L-malate + Nicotinamide adenine dinucleotide phosphate => Carbon dioxide + Nicotinamide adenine dinucleotide phosphate - reduced + Pyruvate | cytosol | 1.1.1.40 | ERR2221257.contigs.RAST.CDS.2221 | -
Methylglyoxal Synthase | Dihydroxyacetone phosphate => methylglyoxal + hydrogenphosphate | cytosol | 4.2.3.3 | ERR2221257.contigs.RAST.CDS.2889 | -
Lactoylglutathione Lyase | Reduced glutathione + methylglyoxal => (R)-S-lactoylglutathionate(1-) | cytosol | 4.4.1.5 | ERR2221257.contigs.RAST.CDS.261 | -
Hydroxyacylglutathione Hydrolase | Water + (R)-S-lactoylglutathionate(1-) => Reduced glutathione + proton + D-lactate | cytosol | 3.1.2.6 | ERR2221257.contigs.RAST.CDS.3183 | -

Genes: ERR2221257.contigs.RAST.CDS.473, ERR2221257.contigs.RAST.CDS.2744, ERR2221257.contigs.RAST.CDS.3265, ERR2221257.contigs.RAST.CDS.2986, ERR2221257.contigs.RAST.CDS.2813, ERR2221257.contigs.RAST.CDS.3136, ERR2221257.contigs.RAST.CDS.3183, ERR2221257.contigs.RAST.CDS.261, ERR2221257.contigs.RAST.CDS.1471, ERR2221257.contigs.RAST.CDS.2221, ERR2221257.contigs.RAST.CDS.2889, ERR2221257.contigs.RAST.CDS.2423, ERR2221257.contigs.RAST.CDS.2853, ERR2221257.contigs.RAST.CDS.2854, ERR2221257.contigs.RAST.CDS.2424, ERR2221257.contigs.RAST.CDS.686, ERR2221257.contigs.RAST.CDS.683, ERR2221257.contigs.RAST.CDS.684, ERR2221257.contigs.RAST.CDS.685, ERR2221257.contigs.RAST.CDS.2177, ERR2221257.contigs.RAST.CDS.2812